Isopentenyl diphosphate biosynthesis via DXP pathway in Psychromonas ingrahamii 37

Class: Isoprenoid biosynthesis. Proteins placed by automatic annotation (unreviewed entries).

Sub-pathway: isopentenyl diphosphate from 1-deoxy-D-xylulose 5-phosphate
Step 2 of 6: 2-C-methyl-D-erythritol 4-phosphate cytidylyltransferase (EC 2.7.7.60). Genes: ispD (Ping_0672, A1SSR0)
  2-C-methyl-D-erythritol 4-phosphate + CTP + H(+) = 4-CDP-2-C-methyl-D-erythritol + diphosphate [RHEA:13429]
Step 4 of 6: 2-C-methyl-D-erythritol 2,4-cyclodiphosphate synthase (EC 4.6.1.12). Genes: ispF (Ping_0673, A1SSR1)
  4-CDP-2-C-methyl-D-erythritol 2-phosphate = 2-C-methyl-D-erythritol 2,4-cyclic diphosphate + CMP [RHEA:23864]
